Nicotinate and nicotinamide metabolism in Lentilactobacillus sunkii
Subsystem of Lactobacillus sunkii strain CG_D (Tjmoutinho/Lactobacillus), a genome-scale metabolic model of Lentilactobacillus sunkii. It holds 11 reactions and 14 genes.
The model file names no subsystems; reactions are grouped by the subsystem or pathway that their identifiers have in BiGG, VMH, KEGG or MetaCyc, so a group may be only a fragment of its pathway.

1. N-Ribosylnicotinamide:orthophosphate ribosyltransferase (rxn01646_c), EC 2.4.2.1
   Phosphate + N-Ribosylnicotinamide <-> H+ + Nicotinamide + Ribose 1-phosphate  (cytosol)
   Genes: 481719_._3_._peg_._2217

2. Nicotinamide amidohydrolase (rxn00938_c), EC 3.5.1.19, 3.5.1.4
   H2O + Nicotinamide -> NH3 + Niacin  (cytosol)
   Genes: 481719_._3_._peg_._1414

3. Nicotinate D-ribonucleoside:orthophosphate ribosyltransferase (rxn01647_c), EC 2.4.2.1
   Phosphate + Nicotinate D-ribonucleoside <-> H+ + Niacin + Ribose 1-phosphate  (cytosol)
   Genes: 481719_._3_._peg_._2217

4. Nicotinate D-ribonucleotide:diphosphate phosphoribosyltransferase (rxn01265_c), EC 2.4.2.11
   PPi + Nicotinate ribonucleotide <-> PRPP + Niacin  (cytosol)
   Genes: 481719_._3_._peg_._1555 or 481719_._3_._peg_._2346

5. Nicotinate-nucleotide:pyrophosphate phosphoribosyltransferase (carboxylating) (rxn02402_c), EC 2.4.2.19
   H+ + PRPP + Quinolinate -> CO2 + PPi + Nicotinate ribonucleotide  (cytosol)
   Genes: 481719_._3_._peg_._159 or 481719_._3_._peg_._2202

6. ATP:nicotinamide-nucleotide adenylyltransferase (rxn02155_c), EC 2.7.7.1, 2.7.7.18
   ATP + Nicotinate ribonucleotide <-> PPi + Deamido-NAD  (cytosol)
   Genes: 481719_._3_._peg_._1606 or 481719_._3_._peg_._1606

7. deamido-NAD+:ammonia ligase (AMP-forming) (rxn00138_c), EC 6.3.1.5, 6.3.5.1
   ATP + NH3 + Deamido-NAD -> NAD + PPi + AMP + 2 H+  (cytosol)
   Genes: 481719_._3_._peg_._1554

8. NADPH:NAD+ oxidoreductase (B-specific) (rxn00083_c), EC 1.6.1.1, 1.6.1.2, 1.6.1.3
   NAD + NADPH <-> NADH + NADP  (cytosol)
   Genes: (481719_._3_._peg_._960 or 481719_._3_._peg_._961) or 481719_._3_._peg_._959

9. ATP:N-ribosylnicotinamide 5'-phosphotransferase (rxn01671_c), EC 2.7.1.22
   ATP + N-Ribosylnicotinamide <-> ADP + H+ + Nicotinamide ribonucleotide  (cytosol)
   Genes: 481719_._3_._peg_._1039 or 481719_._3_._peg_._1305

10. ATP:nicotinamide-nucleotide adenylyltransferase (rxn00105_c), EC 2.7.7.1, 2.7.7.18
   ATP + Nicotinamide ribonucleotide <-> NAD + PPi  (cytosol)
   Genes: 481719_._3_._peg_._1606

11. ATP:NAD+ 2'-phosphotransferase (rxn00077_c), EC 2.7.1.23
   ATP + NAD <-> NADP + ADP + H+  (cytosol)
   Genes: 481719_._3_._peg_._2444

Genes: 481719_._3_._peg_._159, 481719_._3_._peg_._2202, 481719_._3_._peg_._1414, 481719_._3_._peg_._1606, 481719_._3_._peg_._2217, 481719_._3_._peg_._960, 481719_._3_._peg_._961, 481719_._3_._peg_._959, 481719_._3_._peg_._1555, 481719_._3_._peg_._2346, 481719_._3_._peg_._1039, 481719_._3_._peg_._1305, 481719_._3_._peg_._2444, 481719_._3_._peg_._1554